Entner-Doudoroff pathway in Pseudocitrobacter corydidari

Genome GCF_021172065.1 (Gammaproteobacteria); 1 of 1 orthologous groups present.

- Eda, 2-keto-3-deoxy-6-phosphogluconate aldolase (COG0800; EC 4.1.2.14): G163CM_RS04155 (WP_015964039.1, 213 aa)
